# Biotin metabolism - Qipengyuania gelatinilytica
KEGG pathway qge00780
Organism: Qipengyuania gelatinilytica (Prokaryotes > Bacteria > Alphaproteobacteria > Qipengyuania)
The steps and any description are KEGG's general ones. This genome's genes are matched to them by orthology.
Class: Metabolism > Metabolism of cofactors and vitamins

Biotin (vitamin H or vitamin B7) is the essential cofactor of biotin-dependent carboxylases, such as pyruvate carboxylase and acetyl-CoA carboxylase. Mammals cannot synthesize biotin, while in bacteria, fungi, and plants it is synthesized from pimelate thioester through different pathways. In E. coli and many organisms, pimelate thioester is derived from malonyl-ACP. The pathway starts with the methylation to malonyl-ACP methyl ester, followed by the fatty acid chain elongation cycle to form pimeloyl-ACP methyl ester, which is then demethylated to form pimeloyl-ACP. Pimeloyl-ACP is converted to biotin through the final four steps in the biotin bicyclic ring assembly, which are conserved among biotin-producing organisms. In B. subtilis, biotin is derived from pimeloyl-ACP formed by oxidative cleavage of long-chain acyl-ACPs. Some bacteria synthesize biotin from pimeloyl-CoA derived from pimelate. Biotin is covalently attached to biotin-dependent carboxylase by biotin protein ligase, also known as holocarboxylase synthase in mammals, to form an active holocarboxylase. After degradation of the biotinylated carboxylase into biocytin, it is further degraded by biotinidase to release free biotin, which is recycled in holocarboxylase synthesis. Biotin is catabolized by beta-oxidation of the valeric acid side chain or oxidation of sulfur in the heterocyclic ring.

## Pimeloyl-ACP biosynthesis, BioC-BioH pathway, malonyl-ACP => pimeloyl-ACP (module M00572, partly present)
Step 1: Malonyl-[acyl-carrier protein] => Malonyl-[acp] methyl ester. Reaction R09543. No gene is listed for this step.
Step 2: Malonyl-[acp] methyl ester => 3-Ketoglutaryl-[acp] methyl ester. Malonyl-[acp] methyl ester + Malonyl-[acyl-carrier protein] <=> 3-Ketoglutaryl-[acp] methyl ester + CO2 + Acyl-carrier protein (R10115, EC 2.3.1.179). Catalysed by 3-oxoacyl-[acyl-carrier-protein] synthase II: fabF (K3136_03260).
Step 3: 3-Ketoglutaryl-[acp] methyl ester => 3-Hydroxyglutaryl-[acp] methyl ester. 3-Ketoglutaryl-[acp] methyl ester + NADPH + H+ <=> 3-Hydroxyglutaryl-[acp] methyl ester + NADP+ (R10116, EC 1.1.1.100). Catalysed by 3-oxoacyl-[acyl-carrier protein] reductase: fabG (K3136_00495), K3136_00660, K3136_05305.
Step 4: 3-Hydroxyglutaryl-[acp] methyl ester => Enoylglutaryl-[acp] methyl ester. 3-Hydroxyglutaryl-[acp] methyl ester <=> Enoylglutaryl-[acp] methyl ester + H2O (R10117, EC 4.2.1.59). Catalysed by 3-hydroxyacyl-[acyl-carrier-protein] dehydratase: fabZ (K3136_03425).
Step 5: Enoylglutaryl-[acp] methyl ester => Glutaryl-[acp] methyl ester. Enoylglutaryl-[acp] methyl ester + NADPH + H+ <=> Glutaryl-[acp] methyl ester + NADP+ (R10118, EC 1.3.1.10). Catalysed by enoyl-[acyl-carrier protein] reductase I: fabI (K3136_08865).
Step 6: Glutaryl-[acp] methyl ester => 3-Ketopimeloyl-[acp] methyl ester. Glutaryl-[acp] methyl ester + Malonyl-[acyl-carrier protein] <=> 3-Ketopimeloyl-[acp] methyl ester + CO2 + Acyl-carrier protein (R10119, EC 2.3.1.179). Catalysed by 3-oxoacyl-[acyl-carrier-protein] synthase II: fabF.
Step 7: 3-Ketopimeloyl-[acp] methyl ester => 3-Hydroxypimeloyl-[acp] methyl ester. 3-Ketopimeloyl-[acp] methyl ester + NADPH + H+ <=> 3-Hydroxypimeloyl-[acp] methyl ester + NADP+ (R10120, EC 1.1.1.100). Catalysed by 3-oxoacyl-[acyl-carrier protein] reductase: fabG, K3136_00660, K3136_05305.
Step 8: 3-Hydroxypimeloyl-[acp] methyl ester => Enoylpimeloyl-[acp] methyl ester. 3-Hydroxypimeloyl-[acp] methyl ester <=> Enoylpimeloyl-[acp] methyl ester + H2O (R10121, EC 4.2.1.59). Catalysed by 3-hydroxyacyl-[acyl-carrier-protein] dehydratase: fabZ.
Step 9: Enoylpimeloyl-[acp] methyl ester => Pimeloyl-[acyl-carrier protein] methyl ester. Enoylpimeloyl-[acp] methyl ester + NADPH + H+ <=> Pimeloyl-[acyl-carrier protein] methyl ester + NADP+ (R10122, EC 1.3.1.10). Catalysed by enoyl-[acyl-carrier protein] reductase I: fabI.
Step 10: Pimeloyl-[acyl-carrier protein] methyl ester => Pimeloyl-[acyl-carrier protein]. Reaction R09725. No gene is listed for this step.

## Biotin biosynthesis, pimeloyl-ACP/CoA => biotin (module M00123, partly present)
Step 1: Pimeloyl-[acyl-carrier protein] => 8-Amino-7-oxononanoate. Pimeloyl-[acyl-carrier protein] + L-Alanine <=> 8-Amino-7-oxononanoate + Acyl-carrier protein + CO2 (R10124, EC 2.3.1.47). Catalysed by 8-amino-7-oxononanoate synthase: K3136_09545.
Step 2: New starting compound: Pimeloyl-CoA => 8-Amino-7-oxononanoate. Pimeloyl-CoA + L-Alanine <=> 8-Amino-7-oxononanoate + CoA + CO2 (R03210, EC 2.3.1.47). Catalysed by 8-amino-7-oxononanoate synthase: K3136_09545.
Step 3: 8-Amino-7-oxononanoate => 7,8-Diaminononanoate. Reaction R03231. No gene is listed for this step.
Step 4: 7,8-Diaminononanoate => Dethiobiotin. Reaction R03182. No gene is listed for this step.
Step 5: Dethiobiotin => Biotin. Dethiobiotin + Sulfur donor + 2 S-Adenosyl-L-methionine + 2 e- + 2 H+ <=> Biotin + 2 L-Methionine + 2 5'-Deoxyadenosine (R01078, EC 2.8.1.6). Catalysed by biotin synthase: bioB (K3136_02920).

## Further reactions
- Biotin => Biotinyl-5'-AMP. ATP + Biotin <=> Diphosphate + Biotinyl-5'-AMP (R01074, EC 6.3.4.15). Catalysed by BirA family transcriptional regulator, biotin operon repressor / biotin---[acetyl-CoA-carboxylase] ligase: K3136_01135.
- Biotinyl-5'-AMP => Holo-[carboxylase]. Biotinyl-5'-AMP + Apo-[carboxylase] <=> AMP + Holo-[carboxylase] (R05145, EC 6.3.4.15). Catalysed by BirA family transcriptional regulator, biotin operon repressor / biotin---[acetyl-CoA-carboxylase] ligase: K3136_01135.
